Predicted complex HNRNPF-HNRNPH1-HNRNPH2-NAGK and others
Organism: Homo sapiens
Complex Portal accession: CPX-11171

Components:
HNRNPH1 (Heterogeneous nuclear ribonucleoprotein H, UniProt P31943)
HNRNPF (Heterogeneous nuclear ribonucleoprotein F, UniProt P52597)
HNRNPH2 (Heterogeneous nuclear ribonucleoprotein H2, UniProt P55795)
TARDBP (TAR DNA-binding protein 43, UniProt Q13148)
NAGK (N-acetyl-D-glucosamine kinase, UniProt Q9UJ70)

hu.MAP: huMAP3_11034.1
Evidence: machine learning method evidence used in automatic assertion (ECO:0008004)